Organism: Pisum sativum
Source: MapMan bin assignment (PLAZA 5.0)

Genes assigned to this bin (3):
- Psat5g198400
- Psat5g198360
- Psat2g017360

MapMan bin: Clade-specific metabolism > Brassicaceae > glucosinolate biosynthesis > benzenic and indolic core structure > glutathione S-transferase
Identifier: 30.1.1.6.4
Parent bin: Clade-specific metabolism > Brassicaceae > glucosinolate biosynthesis > benzenic and indolic core structure
